A KEGG organism pathway
Organism: Oxalobacter formigenes (Prokaryotes > Bacteria > Betaproteobacteria > Oxalobacter)
The steps and any description are KEGG's general ones. This genome's genes are matched to them by orthology.

Reaction sequence 1
(1) Pyruvate + Thiamin diphosphate => 2-(alpha-Hydroxyethyl)thiamine diphosphate. Pyruvate + Thiamin diphosphate <=> 2-(alpha-Hydroxyethyl)thiamine diphosphate + CO2 (R00014, EC 1.2.4.1). Catalysed by pyruvate dehydrogenase E1 component: aceE (BRW83_0480).
(2) 2-(alpha-Hydroxyethyl)thiamine diphosphate + Enzyme N6-(lipoyl)lysine <=> [Dihydrolipoyllysine-residue acetyltransferase] S-acetyldihydrolipoyllysine + Thiamin diphosphate (R03270, EC 1.2.4.1). Catalysed by pyruvate dehydrogenase E1 component: aceE.
(3) [Dihydrolipoyllysine-residue acetyltransferase] S-acetyldihydrolipoyllysine => Acetyl-CoA + Enzyme N6-(dihydrolipoyl)lysine. Acetyl-CoA + Enzyme N6-(dihydrolipoyl)lysine <=> CoA + [Dihydrolipoyllysine-residue acetyltransferase] S-acetyldihydrolipoyllysine (R02569, EC 2.3.1.12). Catalysed by pyruvate dehydrogenase E2 component (dihydrolipoyllysine-residue acetyltransferase): BRW83_0481.
  Alternative to steps 1-3: Pyruvate => Acetyl-CoA. Pyruvate + CoA + NAD+ <=> Acetyl-CoA + CO2 + NADH + H+ (R00209, EC 1.2.1.104). Catalysed by pyruvate dehydrogenase E1 component: aceE; dihydrolipoyl dehydrogenase: lpdA (BRW83_0482), lpd (BRW83_1791); pyruvate dehydrogenase E2 component (dihydrolipoyllysine-residue acetyltransferase): BRW83_0481.
(4) Enzyme N6-(dihydrolipoyl)lysine <=> Enzyme N6-(lipoyl)lysine. Enzyme N6-(dihydrolipoyl)lysine + NAD+ <=> Enzyme N6-(lipoyl)lysine + NADH + H+ (R07618, EC 1.8.1.4). Catalysed by dihydrolipoyl dehydrogenase: lpdA, lpd.

Reaction sequence 2
(1) Octanoyl-[acp] => [Lipoyl-carrier protein E2]-N6-octanoyl-L-lysine. Octanoyl-[acp] + Lipoyl-carrier protein E2 <=> [Lipoyl-carrier protein E2]-N6-octanoyl-L-lysine + Acyl-carrier protein (R12427, EC 2.3.1.181). Catalysed by lipoyl(octanoyl) transferase: lipB (BRW83_0246).
(2) [Lipoyl-carrier protein E2]-N6-octanoyl-L-lysine => Enzyme N6-(dihydrolipoyl)lysine. [Lipoyl-carrier protein E2]-N6-octanoyl-L-lysine + [Fe-S] cluster scaffold protein carrying a [4Fe-4S]2+ cluster + 2 S-Adenosyl-L-methionine + 2 Reduced [2Fe-2S] ferredoxin + 8 H+ <=> Enzyme N6-(dihydrolipoyl)lysine + [Fe-S] cluster scaffold protein + 2 Hydrogen sulfide + 4 Fe2+ + 2 L-Methionine + 2 5'-Deoxyadenosine + 2 Oxidized [2Fe-2S] ferredoxin (R12423, EC 2.8.1.8). Catalysed by lipoyl synthase: lipA (BRW83_0245).
(3) From the substrate of step 1: Octanoyl-[acp] => [Glycine cleavage system H]-N6-octanoyl-L-lysine. Octanoyl-[acp] + Glycine cleavage system H <=> [Glycine cleavage system H]-N6-octanoyl-L-lysine + Acyl-carrier protein (R12428, EC 2.3.1.181). Catalysed by lipoyl(octanoyl) transferase: lipB.
(4) [Glycine cleavage system H]-N6-octanoyl-L-lysine => Dihydrolipoylprotein. [Glycine cleavage system H]-N6-octanoyl-L-lysine + [Fe-S] cluster scaffold protein carrying a [4Fe-4S]2+ cluster + 2 S-Adenosyl-L-methionine + 2 Reduced [2Fe-2S] ferredoxin + 8 H+ <=> Dihydrolipoylprotein + [Fe-S] cluster scaffold protein + 2 Hydrogen sulfide + 4 Fe2+ + 2 L-Methionine + 2 5'-Deoxyadenosine + 2 Oxidized [2Fe-2S] ferredoxin (R12424, EC 2.8.1.8). Catalysed by lipoyl synthase: lipA.

Further reactions
  Dihydrolipoylprotein <=> Lipoylprotein. Dihydrolipoylprotein + NAD+ <=> Lipoylprotein + NADH + H+ (R03815, EC 1.8.1.4). Catalysed by dihydrolipoyl dehydrogenase: lpdA, lpd.
  2-Oxoglutarate + Thiamin diphosphate => 3-Carboxy-1-hydroxypropyl-ThPP. 2-Oxoglutarate + Thiamin diphosphate <=> 3-Carboxy-1-hydroxypropyl-ThPP + CO2 (R00621, EC 1.2.4.2). Catalysed by 2-oxoglutarate dehydrogenase E1 component: sucA (BRW83_1793).
  3-Carboxy-1-hydroxypropyl-ThPP + Enzyme N6-(lipoyl)lysine <=> [Dihydrolipoyllysine-residue succinyltransferase] S-succinyldihydrolipoyllysine + Thiamin diphosphate (R03316, EC 1.2.4.2). Catalysed by 2-oxoglutarate dehydrogenase E1 component: sucA.
  [Dihydrolipoyllysine-residue succinyltransferase] S-glutaryldihydrolipoyllysine => Enzyme N6-(dihydrolipoyl)lysine + Glutaryl-CoA. Glutaryl-CoA + Enzyme N6-(dihydrolipoyl)lysine <=> CoA + [Dihydrolipoyllysine-residue succinyltransferase] S-glutaryldihydrolipoyllysine (R02571, EC 2.3.1.61). Catalysed by 2-oxoglutarate dehydrogenase E2 component (dihydrolipoamide succinyltransferase): sucB (BRW83_1792).
  [Dihydrolipoyllysine-residue succinyltransferase] S-succinyldihydrolipoyllysine => Succinyl-CoA + Enzyme N6-(dihydrolipoyl)lysine. Succinyl-CoA + Enzyme N6-(dihydrolipoyl)lysine <=> CoA + [Dihydrolipoyllysine-residue succinyltransferase] S-succinyldihydrolipoyllysine (R02570, EC 2.3.1.61). Catalysed by 2-oxoglutarate dehydrogenase E2 component (dihydrolipoamide succinyltransferase): sucB.

The pathway described above: Lipoic acid metabolism - Oxalobacter formigenes
KEGG pathway ofo00785
Class: Metabolism > Metabolism of cofactors and vitamins

Modules complete in this genome
  Pyruvate oxidation, pyruvate => acetyl-CoA (M00307)
  Lipoic acid biosynthesis, plants and bacteria, octanoyl-ACP => dihydrolipoyl-E2/H (M00881)
